Glycosaminoglycan degradation - Oryzias melastigma (Indian medaka)
KEGG pathway oml00531
Organism: Oryzias melastigma (Indian medaka) (Eukaryotes > Animals > Fishes > other Teleostei)
The steps and any description are KEGG's general ones. This genome's genes are matched to them by orthology.
Class: Metabolism > Glycan biosynthesis and metabolism

Heparan sulfate degradation (module M00078, complete in this genome)
1) Heparan sulfate <=> (GlcA)2 (GlcN)1 (GlcNAc)1 (LIdoA)1 (S)4. Heparan sulfate + H2O <=> Heparan sulfate + G13034 (R07811, EC 3.2.1.166, 3.2.1.-). Catalysed by heparanase: hpse (112162914); heparanase 2: hpse2 (112161442).
2) (GlcA)2 (GlcN)1 (GlcNAc)1 (LIdoA)1 (S)4 => (GlcA)2 (GlcN)1 (GlcNAc)1 (LIdoA)1 (S)3. G13034 + H2O <=> G13035 + Sulfate (R07812, EC 3.1.6.13). Catalysed by iduronate 2-sulfatase: ids (112153796).
3) (GlcA)2 (GlcN)1 (GlcNAc)1 (LIdoA)1 (S)3 => (GlcA)2 (GlcN)1 (GlcNAc)1 (S)3. G13035 + H2O <=> G13036 + L-Iduronic acid (R07813, EC 3.2.1.76). Catalysed by L-iduronidase: idua (112148925).
4) (GlcA)2 (GlcN)1 (GlcNAc)1 (S)3 => (GlcA)2 (GlcN)1 (GlcNAc)1 (S)2. G13036 + H2O <=> G13037 + Sulfate (R07814, EC 3.10.1.1). Catalysed by N-sulfoglucosamine sulfohydrolase: sgsh (112137359).
5) (GlcA)2 (GlcN)1 (GlcNAc)1 (S)2 => (GlcA)2 (GlcNAc)2 (S)2. Acetyl-CoA + G13037 <=> CoA + G13038 (R07815, EC 2.3.1.78). Catalysed by heparan-alpha-glucosaminide N-acetyltransferase: hgsnat (112157172), si:dkey-192p21.6 (112161842).
6) (GlcA)2 (GlcNAc)2 (S)2 => (GlcA)2 (GlcNAc)1 (S)2. G13038 + H2O <=> G13039 + N-Acetyl-D-glucosamine (R07816, EC 3.2.1.50). Catalysed by alpha-N-acetylglucosaminidase: naglu (112162349).
7) (GlcA)2 (GlcNAc)1 (S)2 => (GlcA)2 (GlcNAc)1 (S)1. Reaction R07817. No gene is listed for this step.
8) (GlcA)2 (GlcNAc)1 (S)1 => (GlcA)1 (GlcNAc)1 (S)1. G13040 + H2O <=> G09660 + D-Glucuronate (R07818, EC 3.2.1.31). Catalysed by beta-glucuronidase: gusb (112142373).
9) (GlcA)1 (GlcNAc)1 (S)1 => (GlcA)1 (GlcNAc)1. G09660 + H2O <=> G02632 + Sulfate (R07819, EC 3.1.6.14). Catalysed by N-acetylglucosamine-6-sulfatase: gnsa (112154851), gnsb (112163509).

Keratan sulfate degradation (module M00079, complete in this genome)
1) Keratan sulfate => (Gal)2 (GlcNAc)2 (S)3. Reaction R07805. No gene is listed for this step.
2) (Gal)2 (GlcNAc)2 (S)3 => (Gal)2 (GlcNAc)2 (S)2. G01945 + H2O <=> G01977 + Sulfate (R07806, EC 3.1.6.4). Catalysed by N-acetylgalactosamine-6-sulfatase: galns (112160349).
3) (Gal)2 (GlcNAc)2 (S)2 => (Gal)1 (GlcNAc)2 (S)2. G01977 + H2O <=> G13073 + D-Galactose (R07807, EC 3.2.1.23). Catalysed by beta-galactosidase: glb1 (112157453).
4) (Gal)1 (GlcNAc)2 (S)2 => (Gal)1 (GlcNAc)2 (S)1. G13073 + H2O <=> G13074 + Sulfate (R07808, EC 3.1.6.14). Catalysed by N-acetylglucosamine-6-sulfatase: gnsa, gnsb.
5) (Gal)1 (GlcNAc)2 (S)1 => (Gal)1 (GlcNAc)1 (S)1. G13074 + H2O <=> G01391 + N-Acetyl-D-glucosamine (R07809, EC 3.2.1.52). Catalysed by hexosaminidase: hexa (112152928), hexb (112163398).
  Alternative to steps 4-5: (Gal)1 (GlcNAc)2 (S)2 => (Gal)1 (GlcNAc)1 (S)1. G13073 + H2O <=> G01391 + N-Acetyl-D-glucosamine 6-sulfate (R07810, EC 3.2.1.52). Catalysed by hexosaminidase: hexa, hexb.

Dermatan sulfate degradation (module M00076, complete in this genome)
1) Dermatan sulfate => (GalNAc)2 (GlcA)1 (LIdoA)1 (S)3. Reaction R07820. No gene is listed for this step.
2) (GalNAc)2 (GlcA)1 (LIdoA)1 (S)3 => (GalNAc)2 (GlcA)1 (LIdoA)1 (S)2. G13041 + H2O <=> G13042 + Sulfate (R07821, EC 3.1.6.13). Catalysed by iduronate 2-sulfatase: ids.
3) (GalNAc)2 (GlcA)1 (LIdoA)1 (S)2 => (GalNAc)2 (GlcA)1 (S)2. G13042 + H2O <=> G12336 + L-Iduronic acid (R07822, EC 3.2.1.76). Catalysed by L-iduronidase: idua.
4) (GalNAc)2 (GlcA)1 (S)2 => (GalNAc)2 (GlcA)1 (S)1. G12336 + H2O <=> G13043 + Sulfate (R07823, EC 3.1.6.12). Catalysed by arylsulfatase B: arsb (112162825).
5) (GalNAc)2 (GlcA)1 (S)1 => DWA-2. G13043 + H2O <=> DWA-2 + N-Acetylgalactosamine (R07824, EC 3.2.1.35). Catalysed by hyaluronoglucosaminidase: spam1 (112141244), hyal6 (112141252), hyal4 (112141264), hyal1 (112144497), hyal2a (112145762), hyal2b (112145774), si:dkey-72l14.3 (112159355), hyal3 (112159636).

Further reactions
  (GalNAc)2 (GlcA)1 (S)2 => DWA-2. G12336 + H2O <=> DWA-2 + N-Acetylgalactosamine 4-sulfate (R07825, EC 3.2.1.35). Catalysed by hyaluronoglucosaminidase: spam1, hyal6, hyal4, hyal1, hyal2a, hyal2b, si:dkey-72l14.3, hyal3.
  Hyaluronic acid => (GlcA)2 (GlcNAc)2. Hyaluronic acid + H2O <=> Hyaluronic acid + G00526 (R10905, EC 3.2.1.35). Catalysed by hyaluronoglucosaminidase: spam1, hyal6, hyal4, hyal1, hyal2a, hyal2b, si:dkey-72l14.3, hyal3.
  (GlcA)2 (GlcNAc)2 => (GlcA)1 (GlcNAc)2. G00526 + H2O <=> G00711 + D-Glucuronate (R10830, EC 3.2.1.31). Catalysed by beta-glucuronidase: gusb.

Modules complete in this genome
  Dermatan sulfate degradation (M00076)
  Chondroitin sulfate degradation (M00077)
  Heparan sulfate degradation (M00078)
  Keratan sulfate degradation (M00079)
